Cobalamin transport and metabolism - Caldimonas thermodepolymerans
KEGG pathway sthm04980
Organism: Caldimonas thermodepolymerans (Prokaryotes > Bacteria > Betaproteobacteria > Caldimonas)
Derived from the reference map by orthology, which does not show that the pathway is active here.
Class: Organismal Systems > Digestive system

Interactions and regulation (reference wiring, genes placed by orthology):
- IS481_18125 [MMAB] activates Cob(II)alamin by binding.

Genes:
- IS481_18125: cob(I)yrinic acid a,c-diamide adenosyltransferase [K00798; EC 2.5.1.17]
- metH (IS481_16560): methionine synthase [K00548; EC 2.1.1.13]
- IS481_16575: homocysteine S-methyltransferase family protein [K00548; EC 2.1.1.13]
